N-acetylneuraminate metabolism in Planotetraspora thailandica

Class: Amino-sugar metabolism. Proteins placed by automatic annotation (unreviewed entries).

Member: N-acylneuraminate cytidylyltransferase (EC 2.7.7.43). Genes: Pth03_55930 (A0A8J3V3S5)
  an N-acylneuraminate + CTP = a CMP-N-acyl-beta-neuraminate + diphosphate [RHEA:11344]
Other members. Genes: Pth03_19080 (A0A8J3V3S7)
